Xylan degradation in Myceligenerans xiligouense

Class: Glycan degradation. Proteins placed by automatic annotation (unreviewed entries).

Other members. Genes: EDD34_3988 (A0A3N4YRX3)
